Lipoprotein biosynthesis (signal peptide cleavage) in Thermomonas haemolytica

Class: Protein modification. Proteins placed by automatic annotation (unreviewed entries).

Other members. Genes: lspA (EDC34_11211, A0A4R3MV70), lspA (EDC34_10141, A0A4R3NAM0)
